Organism: Digitaria exilis
Source: MapMan bin assignment (PLAZA 5.0)

Component (3):
Dexi1A01G0029000, Dexi1B01G0026470, DexiUA01G0022160

MapMan bin: RNA processing > RNA modification > tRNA methylation > TRM9-TRM112 tRNA uridine-methyltransferase complex
Identifier: 16.5.7.4
Parent bin: RNA processing > RNA modification > tRNA methylation
Child terms with annotated genes: RNA processing > RNA modification > tRNA methylation > TRM9-TRM112 tRNA uridine-methyltransferase complex > component TRM9 (3)
